A KEGG organism pathway
Organism: Desulfocapsa sulfexigens (Prokaryotes > Bacteria > Thermodesulfobacteriota > Desulfocapsa)
The steps and any description are KEGG's general ones. This genome's genes are matched to them by orthology.

## Reaction sequence 1
Step 1: alpha-D-Glucose => alpha-D-Glucose 6-phosphate. ATP + alpha-D-Glucose <=> ADP + alpha-D-Glucose 6-phosphate (R01786, EC 2.7.1.2). Catalysed by glucokinase: UWK_00612.
Step 2: alpha-D-Glucose 6-phosphate <=> D-Fructose 6-phosphate (R13199, EC 5.3.1.9). Catalysed by glucose-6-phosphate isomerase: UWK_01632.
Step 3: D-Fructose 6-phosphate => D-Fructose 1,6-bisphosphate. ATP + D-Fructose 6-phosphate <=> ADP + D-Fructose 1,6-bisphosphate (R00756, EC 2.7.1.11). Catalysed by ATP-dependent phosphofructokinase / diphosphate-dependent phosphofructokinase: UWK_01908.
Step 4: D-Fructose 1,6-bisphosphate <=> Glycerone phosphate + D-Glyceraldehyde 3-phosphate (R01068, EC 4.1.2.13). Catalysed by fructose-bisphosphate aldolase, class II: UWK_02512.
Step 5: Glycerone phosphate <=> D-Glyceraldehyde 3-phosphate. D-Glyceraldehyde 3-phosphate <=> Glycerone phosphate (R01015, EC 5.3.1.1). Catalysed by triosephosphate isomerase (TIM): UWK_00786, UWK_01623.
Step 6: D-Glyceraldehyde 3-phosphate <=> 3-Phospho-D-glyceroyl phosphate. D-Glyceraldehyde 3-phosphate + Orthophosphate + NAD+ <=> 3-Phospho-D-glyceroyl phosphate + NADH + H+ (R01061, EC 1.2.1.12). Catalysed by glyceraldehyde 3-phosphate dehydrogenase (phosphorylating): UWK_01687, UWK_00789.
Step 7: 3-Phospho-D-glyceroyl phosphate <=> 3-Phospho-D-glycerate. ATP + 3-Phospho-D-glycerate <=> ADP + 3-Phospho-D-glyceroyl phosphate (R01512, EC 2.7.2.3). Catalysed by phosphoglycerate kinase: UWK_00787.
Step 8: 3-Phospho-D-glycerate <=> 2-Phospho-D-glycerate. 2-Phospho-D-glycerate <=> 3-Phospho-D-glycerate (R01518, EC 5.4.2.12). Catalysed by 2,3-bisphosphoglycerate-independent phosphoglycerate mutase: UWK_03186; 2,3-bisphosphoglycerate-independent phosphoglycerate mutase: UWK_00456.
Step 9: 2-Phospho-D-glycerate <=> Phosphoenolpyruvate. 2-Phospho-D-glycerate <=> Phosphoenolpyruvate + H2O (R00658, EC 4.2.1.11). Catalysed by enolase 1/2/3: UWK_01184.
Step 10: Phosphoenolpyruvate => Pyruvate. ATP + Pyruvate <=> ADP + Phosphoenolpyruvate (R00200, EC 2.7.1.40). Catalysed by pyruvate kinase: UWK_00709, UWK_00304, UWK_00318.

## Further reactions
D-Fructose 1,6-bisphosphate => D-Fructose 6-phosphate. D-Fructose 1,6-bisphosphate + H2O <=> D-Fructose 6-phosphate + Orthophosphate (R00762, EC 3.1.3.11). Catalysed by fructose-1,6-bisphosphatase III: UWK_03195.
Pyruvate <=> Acetyl-CoA. 2 Reduced ferredoxin + Acetyl-CoA + CO2 + 2 H+ <=> 2 Oxidized ferredoxin + Pyruvate + CoA (R01196, EC 1.2.7.1, 1.2.7.11). Catalysed by 2-oxoglutarate/2-oxoacid ferredoxin oxidoreductase subunit alpha: UWK_02896; 2-oxoglutarate/2-oxoacid ferredoxin oxidoreductase subunit beta: UWK_02895; pyruvate-ferredoxin/flavodoxin oxidoreductase: UWK_03471, UWK_03058.
beta-D-Glucose => beta-D-Glucose 6-phosphate. ATP + beta-D-Glucose <=> ADP + beta-D-Glucose 6-phosphate (R01600, EC 2.7.1.2). Catalysed by glucokinase: UWK_00612.
alpha-D-Glucose 6-phosphate <=> beta-D-Glucose 6-phosphate (R02739, EC 5.1.3.15, 5.3.1.9). Catalysed by glucose-6-phosphate 1-epimerase: UWK_00315; glucose-6-phosphate isomerase: UWK_01632.
alpha-D-Glucose 6-phosphate <=> beta-D-Fructose 6-phosphate (R02740, EC 5.3.1.9). Catalysed by glucose-6-phosphate isomerase: UWK_01632.
D-Fructose 6-phosphate <=> D-Fructose 1,6-bisphosphate. Diphosphate + D-Fructose 6-phosphate <=> Orthophosphate + D-Fructose 1,6-bisphosphate (R00764, EC 2.7.1.90). Catalysed by ATP-dependent phosphofructokinase / diphosphate-dependent phosphofructokinase: UWK_01908.
Pyruvate <=> Phosphoenolpyruvate. ATP + Pyruvate + H2O <=> AMP + Phosphoenolpyruvate + Orthophosphate (R00199, EC 2.7.9.2). Catalysed by pyruvate, water dikinase: UWK_00627, UWK_02355, UWK_02650.
Pyruvate <=> Phosphoenolpyruvate. ATP + Pyruvate + Orthophosphate <=> AMP + Phosphoenolpyruvate + Diphosphate (R00206, EC 2.7.9.1). Catalysed by pyruvate, orthophosphate dikinase: UWK_01688.
Acetyl-CoA => Acetate. ATP + Acetate + CoA <=> ADP + Acetyl-CoA + Orthophosphate (R00229, EC 6.2.1.13). Catalysed by acetate---CoA ligase (ADP-forming): UWK_02600.
Acetate => Acetyl-CoA. ATP + Acetate + CoA <=> AMP + Diphosphate + Acetyl-CoA (R00235, EC 6.2.1.1). Catalysed by acetyl-CoA synthetase: UWK_01695.
Ethanol <=> Acetaldehyde. Ethanol + NADP+ <=> Acetaldehyde + NADPH + H+ (R00746, EC 1.1.1.2). Catalysed by alcohol dehydrogenase (NADP+): UWK_02985.
Ethanol <=> Acetaldehyde. Ethanol + NAD+ <=> Acetaldehyde + NADH + H+ (R00754, EC 1.1.1.1). Catalysed by acetaldehyde dehydrogenase / alcohol dehydrogenase: UWK_01179.

Name of this pathway: Glycolysis / Gluconeogenesis - Desulfocapsa sulfexigens
KEGG pathway dsf00010
Class: Metabolism > Carbohydrate metabolism

## Modules complete in this genome
Glycolysis, core module involving three-carbon compounds (M00002)
Glycolysis (Embden-Meyerhof pathway), glucose => pyruvate (M00001)
Pyruvate oxidation, pyruvate => acetyl-CoA (M00307)
